Nucleotides and nucleic acids in Robiginitalea biformata HTCC2501
Subsystem of EMBL GEMs Robiginitalea biformata HTCC2501, a genome-scale metabolic model of Robiginitalea biformata HTCC2501. It holds 3 reactions and 2 genes.
The model file names no subsystems; reactions are grouped by the subsystem or pathway that their identifiers have in BiGG, VMH, KEGG or MetaCyc, so a group may be only a fragment of its pathway.

reaction | equation | compartment | EC | gene rule | PMID
ADADir: Deoxycytidine kinase | ATP + Deoxycytidine => ADP + DCMP + H+ | cytosol | 2.7.1.145, 2.7.1.213, 2.7.1.74 | WP_041327941.1 | -
DINSK: Deoxyinosine kinase | ATP + Deoxyinosine => ADP + DIMP | cytosol | - | WP_012813599.1 | -
URIC: Uricase | 2 H2O + O2 + Urate => Allantoin + CO2 + Hydrogen peroxide | cytosol | 1.7.3.3 | - | -

Genes: WP_041327941.1, WP_012813599.1